Fatty acid biosynthesis in Mycoavidus cysteinexigens

Class: Lipid metabolism. Proteins placed by automatic annotation (unreviewed entries).

Member: enoyl-[acyl-carrier-protein] reductase (NADH) (EC 1.3.1.9). Genes: MCB1EB_1241 (A0A2Z6EVF9)
  a 2,3-saturated acyl-[ACP] + NAD(+) = a (2E)-enoyl-[ACP] + NADH + H(+) [RHEA:10240]
Member: beta-ketoacyl-[acyl-carrier-protein] synthase III (EC 2.3.1.180). Genes: fabH (MCB1EB_0636, A0A2Z6ETQ3)
  malonyl-[ACP] + acetyl-CoA + H(+) = 3-oxobutanoyl-[ACP] + CO2 + CoA [RHEA:12080]
Member: 3-oxoacyl-[acyl-carrier-protein] reductase (EC 1.1.1.100). Genes: MCB1EB_0638 (A0A2Z6ETP1)
  a (3R)-hydroxyacyl-[ACP] + NADP(+) = a 3-oxoacyl-[ACP] + NADPH + H(+) [RHEA:17397]
Member: beta-ketoacyl-[acyl-carrier-protein] synthase I (EC 2.3.1.41); beta-ketoacyl-[acyl-carrier-protein] synthase II (EC 2.3.1.179). Genes: MCB1EB_0640 (A0A2Z6ETS2)
  a fatty acyl-[ACP] + malonyl-[ACP] + H(+) = a 3-oxoacyl-[ACP] + holo-[ACP] + CO2 [RHEA:22836]
  (9Z)-hexadecenoyl-[ACP] + malonyl-[ACP] + H(+) = 3-oxo-(11Z)-octadecenoyl-[ACP] + holo-[ACP] + CO2 [RHEA:55040]
Other members. Genes: acpP (MCB1EB_0639, A0A2Z6ETR8), MCB1EB_1900 (A0A2Z6EX89)
